Organism: Phyllostachys edulis
Source: MapMan bin assignment (PLAZA 5.0)

Sulfhydryl oxidase (2):
PH02Gene11892, PH02Gene24315

Carrier (4):
PH02Gene09777, PH02Gene22590, PH02Gene40753, PH02Gene20381

MapMan bin: Protein modification > cysteine disulfide formation > mitochondrion
Identifier: 18.12.3
Parent bin: Protein modification > cysteine disulfide formation
Child terms with annotated genes: Protein modification > cysteine disulfide formation > mitochondrion > sulfhydryl oxidase (ERV1) (2); Protein modification > cysteine disulfide formation > mitochondrion > disulfide carrier protein (MIA40) (4)
